L-methionine biosynthesis via de novo pathway in Salmo trutta

Class: Amino-acid biosynthesis. Proteins placed by automatic annotation (unreviewed entries).

Sub-pathway: L-methionine from L-homocysteine (MetH route)
Step 1 of 1: methionine synthase (EC 2.1.1.13). Genes: MTR (A0A674BZ74)
  (6S)-5-methyl-5,6,7,8-tetrahydrofolate + L-homocysteine = (6S)-5,6,7,8-tetrahydrofolate + L-methionine [RHEA:11172]

Not placed at a step:
Other members. Genes: LOC115151432 (A0A673WWJ7), LOC115203928 (A0A673X1D3), bhmt (A0A674DAY0)
